A KEGG organism pathway
Organism: Vibrio astriarenae (Prokaryotes > Bacteria > other Gammaproteobacteria > Vibrio)
Projected from a reference pathway through KEGG orthologs, so not all of it need apply to this organism.

Reaction sequence 1:
(1) Pyruvate => (S)-2-Acetolactate. (S)-2-Acetolactate + CO2 <=> 2 Pyruvate (R00226, EC 2.2.1.6). Catalysed by acetolactate synthase I/II/III large subunit: GT360_00280, GT360_02475; acetolactate synthase I/III small subunit: ilvN (GT360_02480); acetolactate synthase II small subunit: ilvM (GT360_00275).
(2) (S)-2-Acetolactate <=> 3-Hydroxy-3-methyl-2-oxobutanoic acid (R05071, EC 1.1.1.86). Catalysed by ketol-acid reductoisomerase: ilvC (GT360_14300).
(3) 3-Hydroxy-3-methyl-2-oxobutanoic acid <=> (R)-2,3-Dihydroxy-3-methylbutanoate. (R)-2,3-Dihydroxy-3-methylbutanoate + NADP+ <=> 3-Hydroxy-3-methyl-2-oxobutanoic acid + NADPH + H+ (R04440, EC 1.1.1.86). Catalysed by ketol-acid reductoisomerase: ilvC.
- Alternative to steps 2-3: (S)-2-Acetolactate => (R)-2,3-Dihydroxy-3-methylbutanoate. (R)-2,3-Dihydroxy-3-methylbutanoate + NADP+ <=> (S)-2-Acetolactate + NADPH + H+ (R04439, EC 1.1.1.86). Catalysed by ketol-acid reductoisomerase: ilvC.
(4) (R)-2,3-Dihydroxy-3-methylbutanoate => 3-Methyl-2-oxobutanoic acid. (R)-2,3-Dihydroxy-3-methylbutanoate <=> 3-Methyl-2-oxobutanoic acid + H2O (R04441, EC 4.2.1.9). Catalysed by dihydroxy-acid dehydratase: ilvD (GT360_00265).
(5) 3-Methyl-2-oxobutanoic acid => L-Valine. L-Valine + 2-Oxoglutarate <=> 3-Methyl-2-oxobutanoic acid + L-Glutamate (R01214, EC 2.6.1.42). Catalysed by branched-chain amino acid aminotransferase: ilvE (GT360_00270).
(6) New starting compound: 2-Oxobutanoate => (S)-2-Aceto-2-hydroxybutanoate. Pyruvate + 2-Oxobutanoate <=> (S)-2-Aceto-2-hydroxybutanoate + CO2 (R08648, EC 2.2.1.6). Catalysed by acetolactate synthase I/II/III large subunit: GT360_00280, GT360_02475; acetolactate synthase I/III small subunit: ilvN; acetolactate synthase II small subunit: ilvM.
(7) (S)-2-Aceto-2-hydroxybutanoate <=> (R)-3-Hydroxy-3-methyl-2-oxopentanoate (R05069, EC 1.1.1.86). Catalysed by ketol-acid reductoisomerase: ilvC.
(8) (R)-3-Hydroxy-3-methyl-2-oxopentanoate <=> (R)-2,3-Dihydroxy-3-methylpentanoate. (R)-2,3-Dihydroxy-3-methylpentanoate + NADP+ <=> (R)-3-Hydroxy-3-methyl-2-oxopentanoate + NADPH + H+ (R05068, EC 1.1.1.86). Catalysed by ketol-acid reductoisomerase: ilvC.
(9) (R)-2,3-Dihydroxy-3-methylpentanoate => (S)-3-Methyl-2-oxopentanoic acid. (R)-2,3-Dihydroxy-3-methylpentanoate <=> (S)-3-Methyl-2-oxopentanoic acid + H2O (R05070, EC 4.2.1.9). Catalysed by dihydroxy-acid dehydratase: ilvD.
(10) (S)-3-Methyl-2-oxopentanoic acid => L-Isoleucine. L-Isoleucine + 2-Oxoglutarate <=> (S)-3-Methyl-2-oxopentanoic acid + L-Glutamate (R02199, EC 2.6.1.42). Catalysed by branched-chain amino acid aminotransferase: ilvE.

Reaction sequence 2:
(1) 3-Methyl-2-oxobutanoic acid + Acetyl-CoA => alpha-Isopropylmalate. alpha-Isopropylmalate + CoA <=> Acetyl-CoA + 3-Methyl-2-oxobutanoic acid + H2O (R01213, EC 2.3.3.13). Catalysed by 2-isopropylmalate synthase: leuA (GT360_02435).
(2) alpha-Isopropylmalate <=> (2R,3S)-3-Isopropylmalate. alpha-Isopropylmalate <=> 2-Isopropylmaleate + H2O (R03968, EC 4.2.1.33). Catalysed by 3-isopropylmalate/(R)-2-methylmalate dehydratase large subunit: leuC (GT360_02425); 3-isopropylmalate/(R)-2-methylmalate dehydratase small subunit: leuD (GT360_02420). Then: (2R,3S)-3-Isopropylmalate <=> 2-Isopropylmaleate + H2O (R04001, EC 4.2.1.33). Catalysed by 3-isopropylmalate/(R)-2-methylmalate dehydratase large subunit: leuC; 3-isopropylmalate/(R)-2-methylmalate dehydratase small subunit: leuD.
(3) (2R,3S)-3-Isopropylmalate => 4-Methyl-2-oxopentanoate. (2R,3S)-3-Isopropylmalate + NAD+ <=> (2S)-2-Isopropyl-3-oxosuccinate + NADH + H+ (R04426, EC 1.1.1.85). Catalysed by 3-isopropylmalate dehydrogenase: leuB (GT360_02430). Then: 4-Methyl-2-oxopentanoate + CO2 <=> (2S)-2-Isopropyl-3-oxosuccinate (R01652). Non-enzymatic.

Reaction sequence 3 (genes listed for only part of it):
(1) Pyruvate => (R)-2-Methylmalate. Reaction R07399. No gene is listed for this step.
(2) (R)-2-Methylmalate => 2-Methylmaleate. (R)-2-Methylmalate <=> 2-Methylmaleate + H2O (R03896, EC 4.2.1.35). Catalysed by 3-isopropylmalate/(R)-2-methylmalate dehydratase large subunit: leuC; 3-isopropylmalate/(R)-2-methylmalate dehydratase small subunit: leuD.
(3) 2-Methylmaleate => D-erythro-3-Methylmalate. 2-Methylmaleate + H2O <=> D-erythro-3-Methylmalate (R03898, EC 4.2.1.35). Catalysed by 3-isopropylmalate/(R)-2-methylmalate dehydratase large subunit: leuC; 3-isopropylmalate/(R)-2-methylmalate dehydratase small subunit: leuD.
(4) D-erythro-3-Methylmalate => 2-Oxobutanoate. 2-Oxobutanoate + CO2 + NADH + H+ <=> D-erythro-3-Methylmalate + NAD+ (R00994, EC 1.1.1.85). Catalysed by 3-isopropylmalate dehydrogenase: leuB.

Further reactions:
- L-Threonine => 2-Oxobutanoate. L-Threonine <=> 2-Oxobutanoate + Ammonia (R00996, EC 4.3.1.19). Catalysed by threonine dehydratase: ilvA (GT360_00260).
- 3-Methyl-2-oxobutanoic acid <=> L-Valine. L-Valine + Pyruvate <=> 3-Methyl-2-oxobutanoic acid + L-Alanine (R01215, EC 2.6.1.66). Catalysed by valine--pyruvate aminotransferase: GT360_00210; alanine-synthesizing transaminase: GT360_04870.
- L-Leucine <=> 4-Methyl-2-oxopentanoate. L-Leucine + 2-Oxoglutarate <=> 4-Methyl-2-oxopentanoate + L-Glutamate (R01090, EC 2.6.1.42). Catalysed by branched-chain amino acid aminotransferase: ilvE.

This pathway is Valine, leucine and isoleucine biosynthesis - Vibrio astriarenae.
KEGG pathway vas00290
Class: Metabolism > Amino acid metabolism

Modules complete in this genome:
- Valine/isoleucine biosynthesis, pyruvate => valine / 2-oxobutanoate => isoleucine (M00019)
- Isoleucine biosynthesis, threonine => 2-oxobutanoate => isoleucine (M00570)
- Leucine biosynthesis, 2-oxoisovalerate => 2-oxoisocaproate (M00432)
